export in Chlorella ohadii
Subsystem of Chlorella Ohadii GEM (fayazsoleymani/c_ohadii_GEM), a genome-scale metabolic model of Chlorella ohadii. It holds 41 reactions.

Boundary reactions, extracellular, leaves the system: FA 16:0 chain; FA 16:1(7Z) chain; FA 16:1(3E) chain; FA 16:2(7Z,10Z) chain; FA 16:3(7Z,10Z,13Z) chain; FA 16:3(4Z,7Z,10Z) chain; FA 16:4(4Z,7Z,10Z,13Z) chain; FA 18:0 chain; FA 18:1(9Z) chain; FA 18:2(9Z,12Z) chain; FA 18:3(9Z,12Z,15Z) chain; FA 18:3(5Z,9Z,12Z) chain; FA 18:4(5Z,9Z,12Z,15Z) chain; fatty acid backbone; LPA backbone; PA backbone; PA backbone; PA backbone; PA backbone; DG backbone; DG backbone; DG backbone; DG backbone; MGDG backbone; MGDG C34 backbone; DGDG backbone; DGDG C34 backbone; CDP-DG backbone; PGP backbone; PG backbone; PG backbone; SQDG backbone; SQDG backbone; SQDG backbone; PI backbone; PE backbone; Lipid backbone; Lipid chain; Lipid; Starch.

Boundary reactions, cytoplasm, leaves the system: lutein.